Organism: Antarctobacter heliothermus. Proteins placed by automatic annotation (unreviewed entries).

Sub-pathway: 5-aminolevulinate from glycine
Step 1 of 1: 5-aminolevulinate synthase (EC 2.3.1.37). Genes: ANTHELSMS3_01170 (A0A222E0Z1), ANTHELSMS3_03211 (A0A222E6W9)
  succinyl-CoA + glycine + H(+) = 5-aminolevulinate + CO2 + CoA [RHEA:12921]

Sub-pathway: coproporphyrinogen-III from 5-aminolevulinate
Step 1 of 4: porphobilinogen synthase (EC 4.2.1.24). Genes: hemB (ANTHELSMS3_03187, A0A222E6K5)
  2 5-aminolevulinate = porphobilinogen + 2 H2O + H(+) [RHEA:24064]
Step 2 of 4: hydroxymethylbilane synthase (EC 2.5.1.61). Genes: hemC (ANTHELSMS3_01589, A0A222E254)
  4 porphobilinogen + H2O = hydroxymethylbilane + 4 NH4(+) [RHEA:13185]
Step 4 of 4: uroporphyrinogen decarboxylase (EC 4.1.1.37). Genes: hemE (ANTHELSMS3_01590, A0A222E284)
  uroporphyrinogen III + 4 H(+) = coproporphyrinogen III + 4 CO2 [RHEA:19865]

Sub-pathway: protoporphyrin-IX from protoporphyrinogen-IX
Step 1 of 1. Genes: ANTHELSMS3_00830 (A0A222E014)
  protoporphyrinogen IX + 3 A = protoporphyrin IX + 3 AH2 [RHEA:62000]

Not placed at a step:
Other members. Genes: ANTHELSMS3_01692 (A0A222E331)

Pathway: protoporphyrin-IX biosynthesis (porphyrin-containing compound metabolism) in Antarctobacter heliothermus.
